Heparan sulfate biosynthesis in Phalacrocorax carbo

Class: Glycan metabolism. Proteins placed by automatic annotation (unreviewed entries).

Member: [heparan sulfate]-glucosamine N-sulfotransferase (EC 2.8.2.8). Genes: N336_07870 (A0A093R8N1)
  alpha-D-glucosaminyl-[heparan sulfate](n) + 3'-phosphoadenylyl sulfate = N-sulfo-alpha-D-glucosaminyl-[heparan sulfate](n) + adenosine 3',5'-bisphosphate + 2 H(+) [RHEA:21980]
